Pdk3
Organism: Rattus norvegicus (translated from human by orthology)
Modification: phosphorylation

Substrates and sites (the sources may list a subunit or partner of the modifying enzyme):
- Pdha1: Ser232 [HPRD, KEA, SIGNOR; PMID 15302935, 18088087, 18212344, 18691976, 18767875, 19415658, 20058876, 20068231, 20166139, 11486000, 12676647, 17081983, 82003483, 11485553]; Ser293 [HPRD, KEA, PhosphoNetworks, PhosphoSite, SIGNOR, phosphoELM; PMID 11485553, 11486000, 12676647, 18212344, 18691976, 18767875, 19415658, 20166139, 15302935, 16436377, 17081983, 17474719, 7273851, 82003483]; Ser300 [HPRD, KEA, PhosphoNetworks, PhosphoSite, SIGNOR, phosphoELM; PMID 11485553, 11486000, 12676647, 18212344, 18691976, 18767875, 19415658, 20166139, 15302935, 16436377, 17081983, 17474719, 7273851, 82003483]
- Pdha2: Ser294 [HPRD, PhosphoSite, SIGNOR, phosphoELM; PMID 16436377]